Organism: Sequoiadendron giganteum
Source: MapMan bin assignment (PLAZA 5.0)

Genes assigned to this bin (2):
- SEGI_03983
- SEGI_10469

MapMan bin: Protein translocation > nucleus > nucleocytoplasmic transport > cargo receptor activities > import karyopherin (IMB1)
Identifier: 23.5.1.2.2
Parent bin: Protein translocation > nucleus > nucleocytoplasmic transport > cargo receptor activities
